Phosphatidylinositol phosphate biosynthesis in Jiangella mangrovi

Class: Phospholipid metabolism. Proteins placed by automatic annotation (unreviewed entries).

Member. Genes: HD601_003602 (A0A7W9LME6)
  a CDP-1,2-diacyl-sn-glycerol + 1D-myo-inositol 3-phosphate = a 1,2-diacyl-sn-glycero-3-phospho-(1D-myo-inositol-3-phosphate) + CMP + H(+) [RHEA:60504]
  1,2-di-(9Z-octadecenoyl)-sn-glycero-3-cytidine-5'-diphosphate + 1D-myo-inositol 3-phosphate = 1,2-di-(9Z-octadecenoyl)-sn-glycero-3-phospho-(1D-myo-inositol-3-phosphate) + CMP + H(+) [RHEA:61216]
